One subsystem of EMBL GEMs Mesoflavibacter zeaxanthinifaciens S86, a genome-scale metabolic model of Mesoflavibacter zeaxanthinifaciens S86: 3 reactions and 3 genes.
The model file names no subsystems; reactions are grouped by the subsystem or pathway that their identifiers have in BiGG, VMH, KEGG or MetaCyc, so a group may be only a fragment of its pathway.

reaction | equation | compartment | EC | gene rule | PMID
Choline dehydrogenase | Choline + NAD+ → Betaine aldehyde + H+ + NADH | cytosol | 1.1.1.1 | WP_010519717.1 | -
D amino acid oxidase | D-Alanine + H2O + O2 → Hydrogen peroxide + Ammonium + Pyruvate | cytosol | 1.4.3.3 | WP_010518287.1 | -
G glutamyltransferase | L-Alanine + Reduced glutathione → Cys-Gly + 5 L Glutamyl L alanine | cytosol | 2.3.2.2 | WP_010516671.1 | -

Subsystem: Other Amino Acid Metabolism